Organism: Geovibrio thiophilus. Proteins placed by automatic annotation (unreviewed entries).

Sub-pathway: heme O from protoheme
Step 1 of 1: heme o synthase (EC 2.5.1.141). Genes: ctaB (EP073_03985, A0A3R5UX37)
  heme b + (2E,6E)-farnesyl diphosphate + H2O = Fe(II)-heme o + diphosphate [RHEA:28070]

Pathway: heme O biosynthesis (porphyrin-containing compound metabolism) in Geovibrio thiophilus.
